Sec pathway in Pseudocnuella soli 17J28-1

Genome GCF_004347775.1 (Bacteroidota); 6 of 9 orthologous groups present.

- SecA, Preprotein translocase subunit SecA (COG0653): EPD17_RS10150 (WP_132053907.1, 1110 aa)
- SecE, Preprotein translocase subunit SecE (COG0690): EPD17_RS16845 (WP_114234992.1, 63 aa)
- SecY, Preprotein translocase subunit SecY (COG0201): EPD17_RS08150 (WP_114235180.1, 445 aa)
- Srp, Signal recognition particle GTPase Srp/Ffh (COG0541): EPD17_RS19535 (WP_132056122.1, 440 aa)
- FtsY, Signal recognition particle GTPase FtsY (COG0552): EPD17_RS15300 (WP_132055486.1, 325 aa)
- YidC, Membrane protein insertase Oxa1/YidC/SpoIIIJ (COG0706): EPD17_RS07955 (WP_132053261.1, 611 aa)
Not found in this genome: SecB (COG1952), SecG (COG1314), Oxa1 (COG1422)
